D-ribose degradation in Paenibacillus polysaccharolyticus

Class: Carbohydrate metabolism. Proteins placed by automatic annotation (unreviewed entries).

Sub-pathway: D-ribose 5-phosphate from beta-D-ribopyranose
Step 1 of 2: D-ribose pyranase (EC 5.4.99.62). Genes: rbsD (SAMN05720606_102107, A0A1G5CJQ5)
  beta-D-ribopyranose = beta-D-ribofuranose [RHEA:25432]
Step 2 of 2: ribokinase (EC 2.7.1.15). Genes: rbsK (SAMN05720606_102106, A0A1G5CJ31)
  D-ribose + ATP = D-ribose 5-phosphate + ADP + H(+) [RHEA:13697]
